TEX13C
Organism: Homo sapiens
Evidence: text mining, prediction, high-throughput screens or automatic expansion of pathway diagrams; not curated as such by hand
Identifier: A0A0J9YWL9
Protein name: Testis-expressed protein 13C

Text-mined or predicted regulation:
1. Transcription factors without a cited paper, each regulates transcription of TEX13C: ZNF274 [ReMap, DoRothEA confidence D]